Primary root development

Organism: Marchantia polymorpha
Source: Plant Reactome R-MPO-9030654; GO: primary root development (GO:0080022)

Inferred computationally, by protein orthology, from the curated rice pathway; names of forms and residue numbers follow that pathway's proteins.

Parent pathway: Root structure development

Steps (the source gives no order):

Step 1. Expression of DGL1
Outputs: Mp1g00830
Takes place in: nucleoplasm

Step 2. Expression of GATB
Outputs: Mp1g29210
Takes place in: mitochondrial matrix

Step 3. Expression of GLU3
Outputs: Mp1g24780
Takes place in: plasma membrane

Step 4. Expression of GNA1
Outputs: Mp7g01050
Takes place in: cytosol

Step 5. Expression of MOGS
Outputs: Mp5g15150
Takes place in: endoplasmic reticulum membrane

Step 6. Expression of TOP1
Outputs: Mp6g05370
Takes place in: nucleoplasm

Step 7. Expression of ORC3
Outputs: Mp3g18090
Takes place in: nucleoplasm

Step 8. Expression of LBD1-8
Outputs: Mp7g17250
Takes place in: nucleoplasm
Activated by: Mp1g12750

Participating genes (9): Mp1g00830, Mp1g12750, Mp1g24780, Mp1g29210, Mp3g18090, Mp5g15150, Mp6g05370, Mp7g01050, Mp7g17250